Lipid metabolism > glycerolipid biosynthesis
Brassica oleracea, MapMan bin assignment (PLAZA 5.0)

Identifier: 5.2
Parent bin: Lipid metabolism
Child terms with annotated genes: Lipid metabolism > glycerolipid biosynthesis > phosphatidate (43); Lipid metabolism > glycerolipid biosynthesis > diacylglycerol (18); Lipid metabolism > glycerolipid biosynthesis > triacylglycerol (9); Lipid metabolism > glycerolipid biosynthesis > phosphatidylethanolamine (35); Lipid metabolism > glycerolipid biosynthesis > phosphatidylcholine (34); Lipid metabolism > glycerolipid biosynthesis > phosphatidylserine (6); Lipid metabolism > glycerolipid biosynthesis > phosphatidylglycerol (17); Lipid metabolism > glycerolipid biosynthesis > cardiolipin (3)

Lipid metabolism > glycerolipid biosynthesis > phosphatidate (43):
BolC6t40275H BolC8t52888H BolC4t22565H BolC9t52970H BolC5t31883H BolC5t29249H BolC8t50923H BolC6t37621H BolC7t40791H BolC1t05315H BolC2t12366H BolC3t15155H BolC5t34617H BolC3t12935H BolC1t00859H BolC4t25032H BolC7t46261H BolC2t09600H BolC4t21920H BolC9t53086H BolC1t00356H BolC8t48738H BolC6t38415H BolC8t51756H BolC3t13926H
BolC5t33387H BolC4t28348H BolC2t09257H BolC3t17277H BolC2t06296H BolC1t04490H BolC5t28901H BolC9t58209H BolC9t54318H BolC4t28148H BolC5t34336H BolC3t21312H BolC3t16107H BolC8t47999H BolC3t18525H BolC7t46072H BolC5t28833H BolC9t54443H

Lipid metabolism > glycerolipid biosynthesis > diacylglycerol (18):
- BolC1t01627H
- BolC2t06076H
- BolC3t16287H
- BolC3t20707H
- BolC5t33493H
- BolC5t35078H
- BolC7t41199H
- BolC7t42198H
- BolC7t43702H
- BolC7t45122H
- BolC8t47949H
- BolC8t49872H
- BolC8t50231H
- BolC8t52066H
- BolC9t54574H
- BolC9t55863H
- BolC9t60096H
- BolC9t60101H

Lipid metabolism > glycerolipid biosynthesis > triacylglycerol (9):
BolC9t54364H, BolSC21t60289H, BolC7t45153H, BolC7t40671H, BolC8t47338H, BolC7t41796H, BolC9t59191H, BolC1t02834H, BolC2t06575H

Lipid metabolism > glycerolipid biosynthesis > phosphatidylethanolamine (35):
BolC8t49798H, BolC7t44564H, BolC4t22479H, BolC8t47982H, BolC6t38614H, BolC4t23972H, BolC5t29882H, BolC3t15366H, BolC6t39679H, BolC3t20976H, BolC5t32392H, BolC3t20076H, BolC2t06533H, BolC2t11301H, BolC6t40372H, BolC4t28675H, BolC7t41195H, BolC3t14937H, BolC1t02533H, BolC9t59241H, BolC4t25537H, BolC6t38129H, BolC8t47765H, BolC4t28183H, BolC9t54929H,
BolC1t00538H, BolC8t52186H, BolC9t57753H, BolC7t43968H, BolC3t13149H, BolC9t55331H, BolC2t06512H, BolC1t01144H, BolC1t02078H, BolC1t00074H

Lipid metabolism > glycerolipid biosynthesis > phosphatidylcholine (34):
BolC5t33566H, BolC1t01144H, BolC5t30311H, BolC2t09097H, BolC9t56572H, BolC6t36331H, BolC3t17616H, BolC6t36860H, BolC6t35437H, BolC1t00953H, BolC5t33802H, BolC5t29882H, BolC5t29805H, BolC9t54799H, BolC6t39624H, BolC3t17065H, BolC2t07727H, BolC2t09700H, BolC6t39807H, BolC1t02726H, BolC8t52186H, BolC4t23287H, BolC7t43968H, BolC1t00956H, BolC8t51915H,
BolC1t04818H, BolC8t52708H, BolC2t11301H, BolC6t39763H, BolC6t38507H, BolC3t14495H, BolC8t49448H, BolC1t04580H, BolC6t39877H

Lipid metabolism > glycerolipid biosynthesis > phosphatidylserine (6):
- BolC3t21317H
- BolC4t27595H
- BolC5t30060H
- BolC5t33656H
- BolC7t42416H
- BolC8t52064H

Lipid metabolism > glycerolipid biosynthesis > phosphatidylglycerol (17):
BolC4t27941H BolC6t37449H BolC4t25301H BolC9t54457H BolC3t15336H BolC9t57672H BolC1t01608H BolC4t24406H BolC3t14994H BolC4t28216H BolC4t22881H BolC3t14693H BolC8t51147H BolC1t02214H BolC6t37738H BolC8t50634H BolC9t54880H

Lipid metabolism > glycerolipid biosynthesis > cardiolipin (3):
BolC7t45834H, BolC1t01866H, BolC9t56141H
